L-valine biosynthesis in Candidatus Methanoplasma termitum

Class: Amino-acid biosynthesis. Proteins placed by automatic annotation (unreviewed entries).

Sub-pathway: L-valine from pyruvate
Step 1 of 4: acetolactate synthase (EC 2.2.1.6). Genes: iolD (Mpt1_c00920, A0A0A7LCG9)
  2 pyruvate + H(+) = (2S)-2-acetolactate + CO2 [RHEA:25249]
Step 2 of 4: ketol-acid reductoisomerase (NADP(+)) (EC 1.1.1.86); ketol-acid reductoisomerase [NAD(P)(+)] (EC 1.1.1.383); ketol-acid reductoisomerase (NAD(+)) (EC 1.1.1.382). Genes: ilvC (Mpt1_c00940, A0A0A7LA98)
  (2R)-2,3-dihydroxy-3-methylbutanoate + NADP(+) = (2S)-2-acetolactate + NADPH + H(+) [RHEA:22068]
  (2R,3R)-2,3-dihydroxy-3-methylpentanoate + NADP(+) = (S)-2-ethyl-2-hydroxy-3-oxobutanoate + NADPH + H(+) [RHEA:13493]
  (2R)-2,3-dihydroxy-3-methylbutanoate + NAD(+) = (2S)-2-acetolactate + NADH + H(+) [RHEA:30627]
Step 3 of 4: dihydroxy-acid dehydratase (EC 4.2.1.9). Genes: ilvD (Mpt1_c00760, A0A0A7LEM4)
  (2R)-2,3-dihydroxy-3-methylbutanoate = 3-methyl-2-oxobutanoate + H2O [RHEA:24809]
  (2R,3R)-2,3-dihydroxy-3-methylpentanoate = (S)-3-methyl-2-oxopentanoate + H2O [RHEA:27694]
Step 4 of 4: branched-chain-amino-acid transaminase (EC 2.6.1.42). Genes: ilvE (Mpt1_c11520, A0A0A7LD66)
  L-isoleucine + 2-oxoglutarate = (S)-3-methyl-2-oxopentanoate + L-glutamate [RHEA:24801]
  L-valine + 2-oxoglutarate = 3-methyl-2-oxobutanoate + L-glutamate [RHEA:24813]
  L-leucine + 2-oxoglutarate = 4-methyl-2-oxopentanoate + L-glutamate [RHEA:18321]
